EMBL GEMs Flavobacterium sasangense DSM 21067: Purine metabolism
Organism: Flavobacterium sasangense DSM 21067
3 reactions and 2 genes.
The model file names no subsystems; reactions are grouped by the subsystem or pathway that their identifiers have in BiGG, VMH, KEGG or MetaCyc, so a group may be only a fragment of its pathway.

- Allantoin [extracellular space] + H+ [extracellular space] <-> Allantoin [cytosol] + H+ [cytosol]. Allantoin transport in via proton symport, no gene assigned.
- ATP + Deoxyadenosine -> ADP + DAMP + H+ in the cytosol. Deoxyadenosine kinase (EC 2.7.1.76), encoded by WP_026725924.1.
- ATP + Deoxyguanosine -> ADP + DGMP + H+ in the cytosol. Deoxyguanosine kinase (EC 2.7.1.113, 2.7.1.145, 2.7.1.74), encoded by WP_026724308.1.